MapMan bin: Chromatin organisation > histone chaperone activities > CAF1 histone chaperone complex > component CAF1b/FAS2
Species: Punica granatum
Database: MapMan bin assignment (PLAZA 5.0)
Identifier: 12.2.1.2
Parent bin: Chromatin organisation > histone chaperone activities > CAF1 histone chaperone complex

Genes assigned to this bin (1):
- PGR102G1978
